# Nutrient uptake > metal homeostasis > iron > iron storage > non-haem ferritin

Organism: Aegilops tauschii
Source: MapMan bin assignment (PLAZA 5.0)

Genes assigned to this bin (1):
- AET4Gv20282500

Identifier: 25.4.2.4.1
Parent bin: Nutrient uptake > metal homeostasis > iron > iron storage
